Pdigitatum (Penicillium-GEMs): purine deoxyribonucleosides salvage
Organism: Penicillium digitatum
4 reactions and 2 genes.
The model file names no subsystems; reactions are grouped by the subsystem or pathway that their identifiers have in BiGG, VMH, KEGG or MetaCyc, so a group may be only a fragment of its pathway.

1. no name ENZRXN-21345 (DEOXYADENOSINE-KINASE-RXN)
   ATP + 2'-deoxyadenosine -> ADP + dAMP + H+  (CCO-CYTOSOL)

2. no name ENZRXN-21475 (DEOXYADENYLATE-KINASE-RXN)
   ATP + dAMP -> ADP + dADP  (CCO-CYTOSOL)
   Genes: 3603

3. no name ENZRXN-21344 (DEOXYGUANOSINE-KINASE-RXN)
   ATP + 2'-deoxyguanosine -> H+ + ADP + dGMP  (CCO-CYTOSOL)

4. no name ENZRXN66-4573 (GMKALT-RXN)
   ATP + dGMP -> dGDP + ADP  (CCO-CYTOSOL)
   Genes: 3989

Genes: 3989, 3603